7-cyano-7-deazaguanine biosynthesis in Solilutibacter oculi

Class: Purine metabolism. Proteins placed by automatic annotation (unreviewed entries).

Member: 6-carboxytetrahydropterin synthase (EC 4.1.2.50). Genes: queD (DCD74_11585, A0A344J873)
  7,8-dihydroneopterin 3'-triphosphate + H2O = 6-carboxy-5,6,7,8-tetrahydropterin + triphosphate + acetaldehyde + 2 H(+) [RHEA:27966]
Member: 7-carboxy-7-deazaguanine synthase (EC 4.3.99.3). Genes: queE (DCD74_07825, A0A344J6D9)
  6-carboxy-5,6,7,8-tetrahydropterin + H(+) = 7-carboxy-7-carbaguanine + NH4(+) [RHEA:27974]
Member: 7-cyano-7-deazaguanine synthase (EC 6.3.4.20). Genes: queC (DCD74_07820, A0A344J6D8)
  7-carboxy-7-carbaguanine + NH4(+) + 2 ATP = 7-cyano-7-carbaguanine + 2 AMP + 2 diphosphate + 2 H(+) [RHEA:27982]
